A KEGG organism pathway
Organism: Pteronotus mesoamericanus (Parnell's mustached bat) (Eukaryotes > Animals > Mammals > Chiroptera)
Genes are placed on KEGG's reference pathway by orthology. The organism may not use every step.

## Reactions
  UDP-alpha-D-galactose + Procollagen 5-hydroxy-L-lysine <=> UDP + 5-(D-Galactosyloxy)-L-lysine-procollagen (R03380, EC 2.4.1.50). Catalysed by collagen beta-1,O-galactosyltransferase: COLGALT1 (129074964), COLGALT2 (129081980); lysyl hydroxylase/galactosyltransferase/glucosyltransferase: PLOD3 (129083802).
  UDP-glucose + 5-(D-Galactosyloxy)-L-lysine-procollagen <=> UDP + 1,2-D-Glucosyl-5-D-(galactosyloxy)-L-lysine-procollagen (R04491, EC 2.4.1.66). Catalysed by lysyl hydroxylase/galactosyltransferase/glucosyltransferase: PLOD3.
  UDP-N-acetyl-D-galactosamine + [Protein]-L-serine <=> UDP + Tn antigen (R05907, EC 2.4.1.41). Catalysed by polypeptide N-acetylgalactosaminyltransferase: GALNT5 (129061677), GALNT3 (129061698), GALNT13 (129061868), GALNT14 (129064839), GALNT16 (129065936), GALNT10 (129066524), GALNT7 (129072559), GALNTL6 (129072560), GALNT2 (129073053), GALNT8 (129075754), GALNT4 (129075939), GALNT1 (129078676), GALNT12 (129079668), GALNT18 (129080557), GALNT17 (129083753), GALNT6 (129084839), GALNTL5 (129086734), GALNT11 (129086771), GALNT9 (129087495), GALNT15 (129088222).
  UDP-D-galactose + Tn antigen <=> UDP + Thomsen-Friedenreich antigen (R05908, EC 2.4.1.122). Catalysed by glycoprotein-N-acetylgalactosamine 3-beta-galactosyltransferase: C1GALT1 (129063357); C1GALT1-specific chaperone 1: C1GALT1C1 (129065420).
  Dolichyl phosphate D-mannose + [Protein]-L-serine <=> Dolichyl phosphate + G13027 (R07620, EC 2.4.1.109). Catalysed by dolichyl-phosphate-mannose-protein mannosyltransferase: POMT2 (129065871), POMT1 (129079568).
  UDP-D-xylose + G13051 <=> UDP + G03532 (R09290, EC 2.4.2.42). Catalysed by UDP-D-xylose:beta-D-glucoside alpha-1,3-D-xylosyltransferase: GXYLT1 (129084917), GXYLT2 (129087930).
  GDP-L-fucose + [Protein]-L-serine <=> GDP + G13052 (R09295, EC 2.4.1.221). Catalysed by peptide-O-fucosyltransferase: POFUT1 (129070781), POFUT2 (129075175).
  UDP-N-acetyl-D-glucosamine + G13052 <=> UDP + G13053 (R09296, EC 2.4.1.222). Catalysed by fringe: LFNG (129063387), MFNG (129071247), RFNG (129086615).
  CMP-N-acetylneuraminate + G13054 <=> CMP + G05914 (R09297, EC 2.4.3.6). Catalysed by N-acetyllactosaminide alpha-2,3-sialyltransferase (sialyltransferase 6): ST3GAL3 (129069375).
  CMP-N-acetylneuraminate + G13054 <=> CMP + G10982 (R09298, EC 2.4.3.1). Catalysed by beta-galactoside alpha-2,6-sialyltransferase (sialyltransferase 1): ST6GAL1 (129079868); beta-galactoside alpha-2,6-sialyltransferase (sialyltransferase 2): ST6GAL2 (129085734).
  UDP-D-galactose + G13053 <=> UDP + G13054 (R09299, EC 2.4.1.-). Catalysed by beta-1,4-galactosyltransferase 1: B4GALT1 (129078214); beta-1,4-galactosyltransferase 2: B4GALT2 (129069106); beta-1,4-galactosyltransferase 3: B4GALT3 (129082091).
  UDP-N-acetyl-D-glucosamine + [Protein]-L-serine <=> UDP + G12573 (R09304, EC 2.4.1.255). Catalysed by protein O-GlcNAc transferase: OGT (129071139); EGF domain-specific O-GlcNAc transferase: EOGT (129088014).
  UDP-D-glucose + [Protein]-L-serine <=> UDP + G13051 (R09315, EC 2.4.1.376). Catalysed by EGF-domain serine glucosyl/xylosyltransferase: POGLUT1 (129069649), 129082265.
  UDP-D-glucose + G13052 <=> UDP + G10981 (R09316, EC 2.4.1.-). Catalysed by UDP-glucose:O-linked fucose beta-1,3-glucosyltransferase: B3GLCT (129073452).
  UDP-D-xylose + G03532 <=> UDP + G10913 (R12637, EC 2.4.2.62). Catalysed by xylosyl alpha-1,3-xylosyltransferase: XXYLT1 (129079895).

## Other genes on the map
  POFUT3 (129064831): peptide-O-fucosyltransferase [K09669; EC 2.4.1.221]
  POFUT4 (129069872): peptide-O-fucosyltransferase [K11257; EC 2.4.1.221]

The pathway described above: Other types of O-glycan biosynthesis - Pteronotus mesoamericanus (Parnell's mustached bat)
KEGG pathway ppam00514
Class: Metabolism > Glycan biosynthesis and metabolism

O-linked glycosylation is the attachment of monosaccharides to the hydroxyl groups of amino acids, mostly serine and threonine, and is found in eukaryotes, archaea and bacteria. O-glycans exhibit diverse types of modifications where the innermost monosaccharide is N-acetylgalactosamine (map00512), mannose in mammals (map00515), and others (this map) including N-acetylglucosamine, fucose, glucose, galactose, mannose in yeast and arabinose in plants.
